A KEGG organism pathway
Organism: Cellulophaga algicola (Prokaryotes > Bacteria > Bacteroidota > Cellulophaga)
Genes are placed on KEGG's reference pathway by orthology. The organism may not use every step.

## Reaction sequence 1 (genes listed for only part of it)
Step 1: Tetrahydrofolate <=> 5,10-Methylenetetrahydrofolate. 5,10-Methylenetetrahydrofolate + Glycine + H2O <=> Tetrahydrofolate + L-Serine (R00945, EC 2.1.2.1). Catalysed by glycine hydroxymethyltransferase: Celal_3676.
Step 2: 5,10-Methylenetetrahydrofolate <=> 5,10-Methenyltetrahydrofolate. 5,10-Methylenetetrahydrofolate + NADP+ <=> 5,10-Methenyltetrahydrofolate + NADPH (R01220, EC 1.5.1.5). Catalysed by methylenetetrahydrofolate dehydrogenase (NADP+) / methenyltetrahydrofolate cyclohydrolase: 5 (Celal_0581).
Step 3: 5,10-Methenyltetrahydrofolate <=> 10-Formyltetrahydrofolate. 5,10-Methenyltetrahydrofolate + H2O <=> 10-Formyltetrahydrofolate + H+ (R01655, EC 3.5.4.9). Catalysed by methylenetetrahydrofolate dehydrogenase (NADP+) / methenyltetrahydrofolate cyclohydrolase: 5.
Step 4: 10-Formyltetrahydrofolate <=> Tetrahydrofolate. Reaction R00943. No gene is listed for this step.

## Further reactions
* 5-Methyltetrahydrofolate <=> Tetrahydrofolate. 5-Methyltetrahydrofolate + L-Homocysteine <=> Tetrahydrofolate + L-Methionine (R00946, EC 2.1.1.13). Catalysed by 5-methyltetrahydrofolate--homocysteine methyltransferase: Celal_2173, Celal_2175.
* Tetrahydrofolate <=> 5,10-Methylenetetrahydrofolate. [Protein]-S8-aminomethyldihydrolipoyllysine + Tetrahydrofolate <=> Dihydrolipoylprotein + 5,10-Methylenetetrahydrofolate + Ammonia (R04125, EC 2.1.2.10). Catalysed by glycine cleavage system T protein (aminomethyltransferase): Celal_2914.
* 5,10-Methylenetetrahydrofolate <=> Dihydrofolate. dUMP + 5,10-Methylenetetrahydrofolate <=> Dihydrofolate + dTMP (R02101, EC 2.1.1.45). Catalysed by thymidylate synthase: Celal_2147.
* Dihydrofolate <=> Tetrahydrofolate. Tetrahydrofolate + NAD+ <=> Dihydrofolate + NADH + H+ (R00936, EC 1.5.1.3). Catalysed by dihydrofolate reductase: Celal_2140.
* Dihydrofolate <=> Tetrahydrofolate. Tetrahydrofolate + NADP+ <=> Dihydrofolate + NADPH + H+ (R00939, EC 1.5.1.3). Catalysed by dihydrofolate reductase: Celal_2140.
* 5,10-Methylenetetrahydrofolate => 5-Methyltetrahydrofolate. 5-Methyltetrahydrofolate + NAD+ <=> 5,10-Methylenetetrahydrofolate + NADH + H+ (R07168, EC 1.5.1.54). Catalysed by methylenetetrahydrofolate reductase (NADH): Celal_2177.
* 5,10-Methenyltetrahydrofolate => Folinic acid. Folinic acid <=> 5,10-Methenyltetrahydrofolate + H2O (R02300, EC 2.1.2.10). Catalysed by glycine cleavage system T protein (aminomethyltransferase): Celal_2914.
* Folinic acid => 5,10-Methenyltetrahydrofolate. ATP + Folinic acid + H+ <=> ADP + Orthophosphate + 5,10-Methenyltetrahydrofolate (R02301, EC 6.3.3.2). Catalysed by 5-formyltetrahydrofolate cyclo-ligase: Celal_1196.
* 5,10-Methenyltetrahydrofolate => Tetrahydrofolate. 5'-Phosphoribosylglycinamide + 5,10-Methenyltetrahydrofolate + H2O <=> 5'-Phosphoribosyl-N-formylglycinamide + Tetrahydrofolate (R04326, EC 2.1.2.2). Catalysed by phosphoribosylglycinamide formyltransferase 1: Celal_1281.
* 10-Formyltetrahydrofolate => Tetrahydrofolate. 10-Formyltetrahydrofolate + H2O <=> Formate + Tetrahydrofolate (R00944, EC 3.5.1.10). Catalysed by formyltetrahydrofolate deformylase: Celal_0392.
* 10-Formyltetrahydrofolate => Tetrahydrofolate. L-Methionyl-tRNA + 10-Formyltetrahydrofolate <=> Tetrahydrofolate + N-Formylmethionyl-tRNA (R03940, EC 2.1.2.9). Catalysed by methionyl-tRNA formyltransferase: Celal_3336.
* 10-Formyltetrahydrofolate <=> Tetrahydrofolate. 10-Formyltetrahydrofolate + 5'-Phosphoribosylglycinamide <=> Tetrahydrofolate + 5'-Phosphoribosyl-N-formylglycinamide (R04325, EC 2.1.2.2). Catalysed by phosphoribosylglycinamide formyltransferase 1: Celal_1281.
* 10-Formyltetrahydrofolate <=> Tetrahydrofolate. 10-Formyltetrahydrofolate + 1-(5'-Phosphoribosyl)-5-amino-4-imidazolecarboxamide <=> Tetrahydrofolate + 1-(5'-Phosphoribosyl)-5-formamido-4-imidazolecarboxamide (R04560, EC 2.1.2.3). Catalysed by phosphoribosylaminoimidazolecarboxamide formyltransferase / IMP cyclohydrolase: Celal_0903.
* Folate => Tetrahydrofolate. Tetrahydrofolate + 2 NAD+ <=> Folate + 2 NADH + 2 H+ (R00937, EC 1.5.1.3). Catalysed by dihydrofolate reductase: Celal_2140.
* Folate => Tetrahydrofolate. Tetrahydrofolate + 2 NADP+ <=> Folate + 2 NADPH + 2 H+ (R00940, EC 1.5.1.3). Catalysed by dihydrofolate reductase: Celal_2140.
* Folate <=> Dihydrofolate. Dihydrofolate + NAD+ <=> Folate + NADH + H+ (R02235, EC 1.5.1.3). Catalysed by dihydrofolate reductase: Celal_2140.
* Folate <=> Dihydrofolate. Dihydrofolate + NADP+ <=> Folate + NADPH + H+ (R02236, EC 1.5.1.3). Catalysed by dihydrofolate reductase: Celal_2140.

The pathway described above: One carbon pool by folate - Cellulophaga algicola
KEGG pathway cao00670
Class: Metabolism > Metabolism of cofactors and vitamins

## Modules complete in this genome
* Cysteine biosynthesis, homocysteine + serine => cysteine (M00338)
* Glycine cleavage system (M00621)
